Arginine biosynthesis - Pusillimonas sp. T7-7
KEGG pathway put00220
Organism: Pusillimonas sp. T7-7 (Prokaryotes > Bacteria > Betaproteobacteria > Pusillimonas)
Genes are placed on KEGG's reference pathway by orthology. The organism may not use every step.
Only part of this genome's gene assignments is listed here.
Class: Metabolism > Amino acid metabolism

## Ornithine biosynthesis, glutamate => ornithine (module M00028, complete in this genome)
Step 1: L-Glutamate => N-Acetyl-L-glutamate. Acetyl-CoA + L-Glutamate <=> CoA + N-Acetyl-L-glutamate (R00259, EC 2.3.1.1). Catalysed by glutamate N-acetyltransferase / amino-acid N-acetyltransferase: PT7_3488; amino-acid N-acetyltransferase: PT7_0501; N-acetylglutamate synthase: PT7_3588.
Step 2: N-Acetyl-L-glutamate => N-Acetyl-L-glutamate 5-phosphate. ATP + N-Acetyl-L-glutamate <=> ADP + N-Acetyl-L-glutamate 5-phosphate (R02649, EC 2.7.2.8). Catalysed by acetylglutamate kinase: PT7_3331.
Step 3: N-Acetyl-L-glutamate 5-phosphate => N-Acetyl-L-glutamate 5-semialdehyde. N-Acetyl-L-glutamate 5-semialdehyde + Orthophosphate + NADP+ <=> N-Acetyl-L-glutamate 5-phosphate + NADPH + H+ (R03443, EC 1.2.1.38). Catalysed by N-acetyl-gamma-glutamyl-phosphate reductase: PT7_3534.
Step 4: N-Acetyl-L-glutamate 5-semialdehyde => N-Acetylornithine. N-Acetylornithine + 2-Oxoglutarate <=> N-Acetyl-L-glutamate 5-semialdehyde + L-Glutamate (R02283, EC 2.6.1.11). Catalysed by acetylornithine/N-succinyldiaminopimelate aminotransferase: PT7_2984.
Step 5: N-Acetylornithine => L-Ornithine. N-Acetylornithine + H2O <=> Acetate + L-Ornithine (R00669, EC 3.5.1.16). Catalysed by acetylornithine deacetylase: PT7_0152. Alternatively: N-Acetylornithine + L-Glutamate <=> L-Ornithine + N-Acetyl-L-glutamate (R02282, EC 2.3.1.35). Catalysed by glutamate N-acetyltransferase / amino-acid N-acetyltransferase: PT7_3488.

## Arginine biosynthesis, ornithine => arginine (module M00844, complete in this genome)
Step 1: Carbamoyl phosphate + L-Ornithine => L-Citrulline. Carbamoyl phosphate + L-Ornithine <=> Orthophosphate + L-Citrulline (R01398, EC 2.1.3.3). Catalysed by ornithine carbamoyltransferase: PT7_0683.
Step 2: L-Citrulline + L-Aspartate => N-(L-Arginino)succinate. ATP + L-Citrulline + L-Aspartate <=> AMP + Diphosphate + N-(L-Arginino)succinate (R01954, EC 6.3.4.5). Catalysed by argininosuccinate synthase: PT7_0682.
Step 3: N-(L-Arginino)succinate => L-Arginine + Fumarate. N-(L-Arginino)succinate <=> Fumarate + L-Arginine (R01086, EC 4.3.2.1). Catalysed by argininosuccinate lyase: PT7_0976.

## Ornithine-ammonia cycle (module M00978, partly present)
Step 1: Ammonia => L-Glutamine. ATP + L-Glutamate + Ammonia <=> ADP + Orthophosphate + L-Glutamine (R00253, EC 6.3.1.2). Catalysed by glutamine synthetase: PT7_1194.
Step 2: L-Glutamine => Carbamoyl phosphate. 2 ATP + L-Glutamine + HCO3- + H2O <=> 2 ADP + Orthophosphate + L-Glutamate + Carbamoyl phosphate (R00575, EC 6.3.5.5). Catalysed by carbamoyl-phosphate synthase large subunit: PT7_0100; carbamoyl-phosphate synthase small subunit: PT7_0099.
Step 3: Carbamoyl phosphate => L-Citrulline. Reaction R01398 (PT7_0683), as in step 1 of module M00844.
Step 4: L-Citrulline => N-(L-Arginino)succinate. Reaction R01954 (PT7_0682), as in step 2 of module M00844.
Step 5: N-(L-Arginino)succinate => L-Arginine. Reaction R01086 (PT7_0976), as in step 3 of module M00844.
Step 6: L-Arginine => CO2 + Ammonia. Reaction R13308.

## Further reactions
* N-Acetyl-L-citrulline => L-Citrulline. N-Acetyl-L-citrulline + H2O <=> Acetate + L-Citrulline (R09107, EC 3.5.1.16). Catalysed by acetylornithine deacetylase: PT7_0152.
* L-Glutamate <=> Ammonia. L-Glutamate + NAD+ + H2O <=> 2-Oxoglutarate + Ammonia + NADH + H+ (R00243, EC 1.4.1.3). Catalysed by glutamate dehydrogenase (NAD(P)+): PT7_2589.
* L-Glutamate <=> Ammonia. L-Glutamate + NADP+ + H2O <=> 2-Oxoglutarate + Ammonia + NADPH + H+ (R00248, EC 1.4.1.3, 1.4.1.4). Catalysed by glutamate dehydrogenase (NAD(P)+): PT7_2589; glutamate dehydrogenase (NADP+): PT7_1431.
* L-Glutamine => Ammonia. L-Glutamine + H2O <=> L-Glutamate + Ammonia (R00256, EC 6.3.5.5). Catalysed by carbamoyl-phosphate synthase large subunit: PT7_0100; carbamoyl-phosphate synthase small subunit: PT7_0099.

## Modules complete in this genome
* Ornithine biosynthesis, glutamate => ornithine (M00028)
* Arginine biosynthesis, ornithine => arginine (M00844)
